# Ubiquinone and other terpenoid-quinone biosynthesis - Dyella kyungheensis
KEGG pathway dky00130
Organism: Dyella kyungheensis (Prokaryotes > Bacteria > other Gammaproteobacteria > Dyella)
Genes are placed on KEGG's reference pathway by orthology. The organism may not use every step.
Only part of this genome's gene assignments is listed here.
Class: Metabolism > Metabolism of cofactors and vitamins

[Reactions]
* 4-Hydroxybenzoate + all-trans-Polyprenyl diphosphate => 4-Hydroxy-3-polyprenylbenzoate. all-trans-Polyprenyl diphosphate + 4-Hydroxybenzoate <=> 4-Hydroxy-3-polyprenylbenzoate + Diphosphate (R05000, EC 2.5.1.39). Catalysed by 4-hydroxybenzoate polyprenyltransferase: ubiA (ACN9MB_00750).
* 2-Polyprenyl-6-hydroxyphenol => 2-Polyprenyl-6-methoxyphenol. 2-Polyprenyl-6-hydroxyphenol + S-Adenosyl-L-methionine <=> 2-Polyprenyl-6-methoxyphenol + S-Adenosyl-L-homocysteine (R08769, EC 2.1.1.222). Catalysed by 2-polyprenyl-6-hydroxyphenyl methylase / 3-demethylubiquinone-9 3-methyltransferase: ubiG (ACN9MB_06460).
* 2-Polyprenyl-6-methoxyphenol => 2-Methoxy-6-all-trans-polyprenyl-1,4-benzoquinol. 2-Polyprenyl-6-methoxyphenol + Oxygen <=> 2-Methoxy-6-all-trans-polyprenyl-1,4-benzoquinol + H2O (R12658, EC 1.14.13.-). Catalysed by 2-octaprenyl-6-methoxyphenol hydroxylase: ubiH (ACN9MB_18630).
* 3-Demethylubiquinol => Ubiquinol. S-Adenosyl-L-methionine + 3-Demethylubiquinol <=> S-Adenosyl-L-homocysteine + Ubiquinol (R12657, EC 2.1.1.64). Catalysed by 2-polyprenyl-6-hydroxyphenyl methylase / 3-demethylubiquinone-9 3-methyltransferase: ubiG.
* Phylloquinone => Phylloquinol. Phylloquinone + NADH + H+ <=> Phylloquinol + NAD+ (R03816, EC 1.6.5.2). Catalysed by NAD(P)H dehydrogenase (quinone): wrbA (ACN9MB_16815).
* Menaquinone => Menaquinol. Menaquinone + H+ + NADH <=> Menaquinol + NAD+ (R02964, EC 1.6.5.2). Catalysed by NAD(P)H dehydrogenase (quinone): wrbA.
* 2-Polyprenyl-6-methoxyphenol + Oxygen <=> 2-Polyprenyl-6-methoxy-1,4-benzoquinone + H2O (R08773, EC 1.14.13.-). Catalysed by 2-octaprenyl-6-methoxyphenol hydroxylase: ubiH.
